Betaine biosynthesis via choline pathway in Leptosomus discolor

Class: Amine and polyamine biosynthesis. Proteins placed by automatic annotation (unreviewed entries).

Sub-pathway: betaine aldehyde from choline (cytochrome c reductase route)
Step 1 of 1: choline dehydrogenase (EC 1.1.99.1). Genes: N330_04833 (A0A091PFX1)
  choline + A = betaine aldehyde + AH2 [RHEA:17433]
